Pyruvate fermentation to lactate in Limosilactobacillus ingluviei

Class: Fermentation. Proteins placed by automatic annotation (unreviewed entries).

Sub-pathway: (S)-lactate from pyruvate
Step 1 of 1: L-lactate dehydrogenase (EC 1.1.1.27). Genes: ldh (IV41_GL001788, A0A0R2GR92), ldh (IV41_GL000168, A0A0R2GV30)
  (S)-lactate + NAD(+) = pyruvate + NADH + H(+) [RHEA:23444]
